Pathway: Phosphonate and phosphinate metabolism - Brucella ovis
KEGG pathway bov00440
Organism: Brucella ovis (Prokaryotes > Bacteria > Alphaproteobacteria > Brucella)
Projected from a reference pathway through KEGG orthologs, so not all of it need apply to this organism.
Class: Metabolism > Metabolism of other amino acids

Reactions
* alpha-D-Ribose 1-methylphosphonate 5-triphosphate => alpha-D-Ribose 1-methylphosphonate 5-phosphate. alpha-D-Ribose 1-methylphosphonate 5-triphosphate + H2O <=> alpha-D-Ribose 1-methylphosphonate 5-phosphate + Diphosphate (R10186, EC 3.6.1.63). Catalysed by alpha-D-ribose 1-methylphosphonate 5-triphosphate diphosphatase: phnM (BOV_0853).
* alpha-D-Ribose 1,2-cyclic phosphate 5-phosphate => D-Ribose 1,5-bisphosphate. alpha-D-Ribose 1,2-cyclic phosphate 5-phosphate + H2O <=> D-Ribose 1,5-bisphosphate (R10205, EC 3.1.4.55). Catalysed by phosphoribosyl 1,2-cyclic phosphate phosphodiesterase: BOV_0964.
